Pathway: Purine metabolism - Methanothermobacter marburgensis
KEGG pathway mmg00230
Organism: Methanothermobacter marburgensis (Prokaryotes > Archaea > Methanobacteriota > Methanothermobacter)
Derived from the reference map by orthology, which does not show that the pathway is active here.
Class: Metabolism > Nucleotide metabolism

## Adenine ribonucleotide biosynthesis, IMP => ADP,ATP (module M00049, complete in this genome)
Step 1: IMP => N6-(1,2-Dicarboxyethyl)-AMP. GTP + IMP + L-Aspartate <=> GDP + Orthophosphate + N6-(1,2-Dicarboxyethyl)-AMP (R01135, EC 6.3.4.4). Catalysed by adenylosuccinate synthase: purA (MTBMA_c09950).
Step 2: N6-(1,2-Dicarboxyethyl)-AMP => AMP. N6-(1,2-Dicarboxyethyl)-AMP <=> Fumarate + AMP (R01083, EC 4.3.2.2). Catalysed by adenylosuccinate lyase: purB (MTBMA_c01210).
Step 3: AMP <=> ADP. ATP + AMP <=> 2 ADP (R00127, EC 2.7.4.3). Catalysed by adenylate kinase: adk (MTBMA_c02420), adkA (MTBMA_c05160); adenylate kinase: MTBMA_c02050.
Step 4: ADP <=> ATP. ATP + NDP <=> ADP + Nucleoside triphosphate (R00331, EC 2.7.4.6). Catalysed by nucleoside-diphosphate kinase: ndk (MTBMA_c07080).

## De novo purine biosynthesis, PRPP + glutamine => IMP (module M00048, partly present)
Step 1: 5-Phospho-alpha-D-ribose 1-diphosphate + L-Glutamine => 5-Phosphoribosylamine. 5-Phosphoribosylamine + Diphosphate + L-Glutamate <=> L-Glutamine + 5-Phospho-alpha-D-ribose 1-diphosphate + H2O (R01072, EC 2.4.2.14). Catalysed by amidophosphoribosyltransferase: purF (MTBMA_c10260).
Step 2: 5-Phosphoribosylamine => 5'-Phosphoribosylglycinamide. ATP + 5-Phosphoribosylamine + Glycine <=> ADP + Orthophosphate + 5'-Phosphoribosylglycinamide (R04144, EC 6.3.4.13). Catalysed by phosphoribosylamine---glycine ligase: purD (MTBMA_c00320).
Step 3: 5'-Phosphoribosylglycinamide => 5'-Phosphoribosyl-N-formylglycinamide. Reaction R04325 or R06974. No gene is listed for this step.
Step 4: 5'-Phosphoribosyl-N-formylglycinamide => 2-(Formamido)-N1-(5'-phosphoribosyl)acetamidine. ATP + 5'-Phosphoribosyl-N-formylglycinamide + L-Glutamine + H2O <=> ADP + Orthophosphate + 2-(Formamido)-N1-(5'-phosphoribosyl)acetamidine + L-Glutamate (R04463, EC 6.3.5.3). Catalysed by phosphoribosylformylglycinamidine synthase subunit PurS: purL2 (MTBMA_c06200); phosphoribosylformylglycinamidine synthase subunit PurQ / glutaminase: purL1 (MTBMA_c06190); phosphoribosylformylglycinamidine synthase subunit PurL: purL3 (MTBMA_c17610).
Step 5: 2-(Formamido)-N1-(5'-phosphoribosyl)acetamidine => Aminoimidazole ribotide. ATP + 2-(Formamido)-N1-(5'-phosphoribosyl)acetamidine <=> ADP + Orthophosphate + Aminoimidazole ribotide (R04208, EC 6.3.3.1). Catalysed by phosphoribosylformylglycinamidine cyclo-ligase: purM (MTBMA_c15820).
Step 6: Aminoimidazole ribotide => 5-Carboxyamino-1-(5-phospho-D-ribosyl)imidazole. Reaction R07404. No gene is listed for this step.
Step 7: 5-Carboxyamino-1-(5-phospho-D-ribosyl)imidazole <=> 1-(5-Phospho-D-ribosyl)-5-amino-4-imidazolecarboxylate (R07405, EC 5.4.99.18). Catalysed by 5-(carboxyamino)imidazole ribonucleotide mutase: purE2 (MTBMA_c17790).
Step 8: 1-(5-Phospho-D-ribosyl)-5-amino-4-imidazolecarboxylate <=> 1-(5'-Phosphoribosyl)-5-amino-4-(N-succinocarboxamide)-imidazole. ATP + 1-(5-Phospho-D-ribosyl)-5-amino-4-imidazolecarboxylate + L-Aspartate <=> ADP + Orthophosphate + 1-(5'-Phosphoribosyl)-5-amino-4-(N-succinocarboxamide)-imidazole (R04591, EC 6.3.2.6). Catalysed by phosphoribosylaminoimidazole-succinocarboxamide synthase: purC (MTBMA_c06210).
Step 9: 1-(5'-Phosphoribosyl)-5-amino-4-(N-succinocarboxamide)-imidazole <=> 1-(5'-Phosphoribosyl)-5-amino-4-imidazolecarboxamide. 1-(5'-Phosphoribosyl)-5-amino-4-(N-succinocarboxamide)-imidazole <=> Fumarate + 1-(5'-Phosphoribosyl)-5-amino-4-imidazolecarboxamide (R04559, EC 4.3.2.2). Catalysed by adenylosuccinate lyase: purB.
Step 10: 1-(5'-Phosphoribosyl)-5-amino-4-imidazolecarboxamide => 1-(5'-Phosphoribosyl)-5-formamido-4-imidazolecarboxamide. Formate + ATP + 1-(5'-Phosphoribosyl)-5-amino-4-imidazolecarboxamide <=> ADP + Orthophosphate + 1-(5'-Phosphoribosyl)-5-formamido-4-imidazolecarboxamide (R06975, EC 6.3.4.23). Catalysed by 5-formaminoimidazole-4-carboxamide-1-(beta)-D-ribofuranosyl 5'-monophosphate synthetase: purP (MTBMA_c15790).
Step 11: 1-(5'-Phosphoribosyl)-5-formamido-4-imidazolecarboxamide <=> IMP. IMP + H2O <=> 1-(5'-Phosphoribosyl)-5-formamido-4-imidazolecarboxamide (R01127, EC 3.5.4.10). Catalysed by IMP cyclohydrolase: purO (MTBMA_c14020).

## Guanine ribonucleotide biosynthesis, IMP => GDP,GTP (module M00050, partly present)
Step 1: IMP => Xanthosine 5'-phosphate. IMP + NAD+ + H2O <=> Xanthosine 5'-phosphate + NADH + H+ (R01130, EC 1.1.1.205). Catalysed by IMP dehydrogenase: guaB (MTBMA_c05920).
Step 2: Xanthosine 5'-phosphate => GMP. ATP + Xanthosine 5'-phosphate + Ammonia <=> AMP + Diphosphate + GMP (R01230, EC 6.3.5.2). Catalysed by GMP synthase (glutamine-hydrolysing): guaAA (MTBMA_c10990), guaAB (MTBMA_c11000). Alternatively: ATP + Xanthosine 5'-phosphate + L-Glutamine + H2O <=> AMP + Diphosphate + GMP + L-Glutamate (R01231, EC 6.3.5.2). Catalysed by GMP synthase (glutamine-hydrolysing): guaAA, guaAB.
Step 3: GMP <=> GDP. Reaction R00332. No gene is listed for this step.
Step 4: GDP <=> GTP. ATP + GDP <=> ADP + GTP (R00330, EC 2.7.4.6). Catalysed by nucleoside-diphosphate kinase: ndk.

## Deoxyribonucleotide biosynthesis, ADP/GDP/CDP/UDP => dATP/dGTP/dCTP/dUTP (module M00053, partly present)
Step 1: ADP => dADP. dADP + Thioredoxin disulfide + H2O <=> Thioredoxin + ADP (R02017, EC 1.17.4.1). Catalysed by ribonucleoside-diphosphate reductase alpha chain: MTBMA_c10330.
Step 2: dADP <=> dATP. ATP + dADP <=> ADP + dATP (R01137, EC 2.7.4.6). Catalysed by nucleoside-diphosphate kinase: ndk.
Step 3: New starting compound: GDP => dGDP. dGDP + Thioredoxin disulfide + H2O <=> GDP + Thioredoxin (R02019, EC 1.17.4.1). Catalysed by ribonucleoside-diphosphate reductase alpha chain: MTBMA_c10330.
Step 4: dGDP <=> dGTP. ATP + dGDP <=> ADP + dGTP (R01857, EC 2.7.4.6). Catalysed by nucleoside-diphosphate kinase: ndk.
Step 5: New starting compound: CDP => dCDP. dCDP + Thioredoxin disulfide + H2O <=> Thioredoxin + CDP (R02024, EC 1.17.4.1). Catalysed by ribonucleoside-diphosphate reductase alpha chain: MTBMA_c10330.
Step 6: dCDP => dCTP. ATP + dCDP <=> ADP + dCTP (R02326, EC 2.7.4.6). Catalysed by nucleoside-diphosphate kinase: ndk.
Step 7: New starting compound: UDP => dUDP. dUDP + Thioredoxin disulfide + H2O <=> Thioredoxin + UDP (R02018, EC 1.17.4.1). Catalysed by ribonucleoside-diphosphate reductase alpha chain: MTBMA_c10330.
Step 8: dUDP => dUTP. ATP + dUDP <=> ADP + dUTP (R02331, EC 2.7.4.6). Catalysed by nucleoside-diphosphate kinase: ndk.

## Further reactions
- IMP => Inosine. IMP + H2O <=> Inosine + Orthophosphate (R01126, EC 3.1.3.5). Catalysed by 5'/3'-nucleotidase: MTBMA_c00220.
- AMP => Adenosine. AMP + H2O <=> Adenosine + Orthophosphate (R00183, EC 3.1.3.5). Catalysed by 5'/3'-nucleotidase: MTBMA_c00220.
- GMP => Guanosine. GMP + H2O <=> Guanosine + Orthophosphate (R01227, EC 3.1.3.5). Catalysed by 5'/3'-nucleotidase: MTBMA_c00220.
- D-Ribose 5-phosphate => 5-Phospho-alpha-D-ribose 1-diphosphate. ATP + D-Ribose 5-phosphate <=> AMP + 5-Phospho-alpha-D-ribose 1-diphosphate (R01049, EC 2.7.6.1). Catalysed by ribose-phosphate pyrophosphokinase: prs (MTBMA_c11800).
- 1-(5'-Phosphoribosyl)-5-amino-4-imidazolecarboxamide <=> 5-Amino-4-imidazolecarboxyamide. 1-(5'-Phosphoribosyl)-5-amino-4-imidazolecarboxamide + Diphosphate <=> 5-Amino-4-imidazolecarboxyamide + 5-Phospho-alpha-D-ribose 1-diphosphate (R04378, EC 2.4.2.7). Catalysed by adenine phosphoribosyltransferase: apt (MTBMA_c17060).
- Adenine => Hypoxanthine. Adenine + H2O <=> Hypoxanthine + Ammonia (R01244, EC 3.5.4.2). Catalysed by adenine deaminase: adeC (MTBMA_c12610).
- dAMP <=> dADP. ATP + dAMP <=> ADP + dADP (R01547, EC 2.7.4.3). Catalysed by adenylate kinase: adk, adkA; adenylate kinase: MTBMA_c02050.
- dAMP <=> Deoxyadenosine. dAMP + H2O <=> Deoxyadenosine + Orthophosphate (R02088, EC 3.1.3.5). Catalysed by 5'/3'-nucleotidase: MTBMA_c00220.
- AMP <=> Adenine. AMP + Diphosphate <=> Adenine + 5-Phospho-alpha-D-ribose 1-diphosphate (R00190, EC 2.4.2.7). Catalysed by adenine phosphoribosyltransferase: apt.
- Inosine <=> IMP. ATP + Inosine <=> ADP + IMP (R01131, EC 2.7.1.73). Catalysed by nucleoside kinase: MTBMA_c01300.
- Xanthosine 5'-phosphate => Xanthosine. Xanthosine 5'-phosphate + H2O <=> Xanthosine + Orthophosphate (R02719, EC 3.1.3.5). Catalysed by 5'/3'-nucleotidase: MTBMA_c00220.
- ATP => ADP. ATP + H2O <=> ADP + Orthophosphate (R00086, EC 3.6.1.15). Catalysed by nucleoside-triphosphatase: MTBMA_c14560.
- ATP => 3',5'-Cyclic AMP. ATP <=> 3',5'-Cyclic AMP + Diphosphate (R00089, EC 4.6.1.1). Catalysed by adenylate cyclase, class 2: MTBMA_c02140.
- ATP => dATP. ATP + Formate <=> dATP + CO2 + H2O (R11634, EC 1.1.98.6). Catalysed by ribonucleoside-triphosphate reductase (formate): nrdD (MTBMA_c01230).
- GMP <=> Guanosine. ATP + Guanosine <=> ADP + GMP (R01228, EC 2.7.1.73). Catalysed by nucleoside kinase: MTBMA_c01300.
- dGTP => dGMP. dGTP + H2O <=> dGMP + Diphosphate (R01855, EC 3.6.1.-). Catalysed by XTP/dITP diphosphohydrolase: MTBMA_c00120.
- dGMP <=> Deoxyguanosine. dGMP + H2O <=> Deoxyguanosine + Orthophosphate (R01968, EC 3.1.3.5). Catalysed by 5'/3'-nucleotidase: MTBMA_c00220.
- N6-Succino-2-amino-2'-deoxyadenylate => dZMP. N6-Succino-2-amino-2'-deoxyadenylate <=> dZMP + Fumarate (R12851, EC 4.3.2.2). Catalysed by adenylosuccinate lyase: purB.
- dZDP => dZTP. dZDP + ATP <=> dZTP + ADP (R12853, EC 2.7.4.6). Catalysed by nucleoside-diphosphate kinase: ndk.
- GTP => 3',5'-Cyclic GMP. GTP <=> 3',5'-Cyclic GMP + Diphosphate (R00434, EC 4.6.1.1). Catalysed by adenylate cyclase, class 2: MTBMA_c02140.
- GTP => dGTP. GTP + Formate <=> dGTP + CO2 + H2O (R11633, EC 1.1.98.6). Catalysed by ribonucleoside-triphosphate reductase (formate): nrdD.
- ITP => IDP. ITP + H2O <=> IDP + Orthophosphate (R00719, EC 3.6.1.73). Catalysed by inosine/xanthosine triphosphatase: MTBMA_c04660.
- IDP <=> ITP. ATP + IDP <=> ADP + ITP (R00722, EC 2.7.4.6). Catalysed by nucleoside-diphosphate kinase: ndk.
- ITP => IMP. ITP + H2O <=> IMP + Diphosphate (R00720, EC 3.6.1.66). Catalysed by XTP/dITP diphosphohydrolase: MTBMA_c00120.
- alpha-D-Ribose 1-phosphate <=> D-Ribose 5-phosphate (R01057, EC 5.4.2.2). Catalysed by phosphomannomutase / phosphoglucomutase: MTBMA_c01700.
- XTP => Xanthosine 5'-phosphate. XTP + H2O <=> Xanthosine 5'-phosphate + Diphosphate (R02720, EC 3.6.1.66). Catalysed by XTP/dITP diphosphohydrolase: MTBMA_c00120.
- dIDP <=> dITP. ATP + dIDP <=> ADP + dITP (R03530, EC 2.7.4.6). Catalysed by nucleoside-diphosphate kinase: ndk.
- dITP => 2'-Deoxyinosine 5'-phosphate. dITP + H2O <=> 2'-Deoxyinosine 5'-phosphate + Diphosphate (R03531, EC 3.6.1.66). Catalysed by XTP/dITP diphosphohydrolase: MTBMA_c00120.
- 3'-AMP => Adenosine. 3'-AMP + H2O <=> Adenosine + Orthophosphate (R01562, EC 3.1.3.6). Catalysed by 5'/3'-nucleotidase: MTBMA_c00220.
- Guanosine 3'-phosphate => Guanosine. Guanosine 3'-phosphate + H2O <=> Guanosine + Orthophosphate (R02148, EC 3.1.3.6). Catalysed by 5'/3'-nucleotidase: MTBMA_c00220.

## Modules complete in this genome
- Adenine ribonucleotide biosynthesis, IMP => ADP,ATP (M00049)
- PRPP biosynthesis, ribose-5P => PRPP (M00005)
